A KEGG organism pathway
Organism: Pyrococcus sp. ST04 (Prokaryotes > Archaea > Methanobacteriota > Pyrococcus)
Projected from a reference pathway through KEGG orthologs, so not all of it need apply to this organism.

[Genes]
- Py04_0325: putative preprotein translocase subunit SecD [K03072]
- Py04_0324: putative preprotein translocase subunit SecF [K03074]
- Py04_1683: preprotein translocase subunit SecY [K03076]
- Py04_1556: signal recognition particle receptor [K03110]
- Py04_1586: signal recognition particle protein Srp54 [K03106; EC 3.6.5.4]

This pathway is Bacterial secretion system - Pyrococcus sp. ST04.
KEGG pathway pys03070
Class: Environmental Information Processing > Membrane transport
